Organism: Nitrogeniibacter mangrovi M9-3-2, genome GCF_010983895.1 (Betaproteobacteria); 12 of 12 orthologous groups of one pathway present.

- ModA, ABC-type molybdate transport system, periplasmic component (COG0725): G3580_RS18855 (WP_173768162.1, 250 aa)
- ModB, ABC-type molybdate transport system, permease component (COG4149): G3580_RS18870 (WP_173768168.1, 222 aa)
- ModC, ABC-type molybdate transport system, ATPase component (COG4148): G3580_RS18875 (WP_173768170.1, 357 aa)
- MoaA, GTP 3',8-cyclase MoaA (COG2896; EC 4.1.99.22): G3580_RS08850 (WP_173764909.1, 340 aa)
  GTP + AH2 + S-adenosyl-L-methionine = (8S)-3',8-cyclo-7,8-dihydroguanosine 5'-triphosphate + 5'-deoxyadenosine + L-methionine + A + H(+)
- MoaC, Molybdenum cofactor biosynthesis enzyme MoaC (COG0315; EC 4.6.1.17): G3580_RS12155 (WP_173765867.1, 161 aa)
  (8S)-3',8-cyclo-7,8-dihydroguanosine 5'-triphosphate = cyclic pyranopterin phosphate + diphosphate
- MoaE, Molybdopterin synthase catalytic subunit MoaE (COG0314; EC 2.8.1.12): G3580_RS08385 (WP_173764824.1, 154 aa)
  2 [molybdopterin-synthase sulfur-carrier protein]-C-terminal-Gly-aminoethanethioate + cyclic pyranopterin phosphate + H2O = molybdopterin + 2 [molybdopterin-synthase sulfur-carrier protein]-C-terminal Gly-Gly + 2 H(+)
- MoaD, Molybdopterin synthase sulfur carrier subunit MoaD (COG1977; EC 2.8.1.12): G3580_RS08380 (WP_173764823.1, 84 aa), G3580_RS13860 (WP_173766434.1, 83 aa)
  2 [molybdopterin-synthase sulfur-carrier protein]-C-terminal-Gly-aminoethanethioate + cyclic pyranopterin phosphate + H2O = molybdopterin + 2 [molybdopterin-synthase sulfur-carrier protein]-C-terminal Gly-Gly + 2 H(+)
- MobA, Molybdopterin-guanine dinucleotide biosynthesis protein A (COG0746; EC 2.7.7.77): G3580_RS00985 (WP_173763491.1, 196 aa)
  Mo-molybdopterin + GTP + H(+) = Mo-molybdopterin guanine dinucleotide + diphosphate
- MobB, Molybdopterin-guanine dinucleotide biosynthesis adapter protein (COG1763): G3580_RS08370 (WP_173764821.1, 167 aa)
- ThiF, Molybdopterin biosynthesis adenylyltransferase (COG0476; EC 2.7.7.80): G3580_RS13115 (WP_173766188.1, 249 aa), G3580_RS14515 (WP_173766670.1, 294 aa), G3580_RS18245 (WP_173767939.1, 626 aa)
  [molybdopterin-synthase sulfur-carrier protein]-C-terminal Gly-Gly + ATP + H(+) = [molybdopterin-synthase sulfur-carrier protein]-C-terminal Gly-Gly-AMP + diphosphate
- MoeA, Molybdopterin Mo-transferase (COG0303; EC 2.10.1.1): G3580_RS08375 (WP_173764822.1, 399 aa), G3580_RS13880 (WP_173766442.1, 417 aa)
  adenylyl-molybdopterin + molybdate = Mo-molybdopterin + AMP + H(+)
- MoaB, Molybdopterin adenylyltransferase MoaB/MogA (COG0521; EC 2.7.7.75): G3580_RS06185 (WP_173764435.1, 196 aa)
  molybdopterin + ATP + H(+) = adenylyl-molybdopterin + diphosphate

Pathway or system: Molybdopterin biosynthesis.
